# Caprolactam degradation - Jannaschia sp. CCS1
KEGG pathway jan00930
Organism: Jannaschia sp. CCS1 (Prokaryotes > Bacteria > Alphaproteobacteria > Jannaschia)
Derived from the reference map by orthology, which does not show that the pathway is active here.
Class: Metabolism > Xenobiotics biodegradation and metabolism

Reactions:
* 5-Carboxy-2-pentenoyl-CoA => (3S)-3-Hydroxyadipyl-CoA. 5-Carboxy-2-pentenoyl-CoA + H2O <=> (3S)-3-Hydroxyadipyl-CoA (R06942, EC 4.2.1.17). Catalysed by 3-hydroxyacyl-CoA dehydrogenase / enoyl-CoA hydratase / 3-hydroxybutyryl-CoA epimerase: Jann_2977.
* (3S)-3-Hydroxyadipyl-CoA => 3-Oxoadipyl-CoA. (3S)-3-Hydroxyadipyl-CoA + NAD+ <=> 3-Oxoadipyl-CoA + NADH + H+ (R06941, EC 1.1.1.35). Catalysed by 3-hydroxyacyl-CoA dehydrogenase / enoyl-CoA hydratase / 3-hydroxybutyryl-CoA epimerase: Jann_2977.
* Cyclohexane => Cyclohexanol. Cyclohexane + Oxygen + NADH + H+ <=> Cyclohexanol + NAD+ + H2O (R06945, EC 1.14.15.3). Catalysed by alkane 1-monooxygenase: Jann_0394, Jann_1213.

Compounds on the reference map, across all species:
Cyclohexanone; Cyclohexylamine; Cyclohexanol; 2-Hydroxycyclohexan-1-one; N-(6-Aminohexanoyl)-6-aminohexanoate; epsilon-Caprolactone; 3-Oxoadipyl-CoA; 6-Aminohexanoate; Cyclohexylsulfamate; 6-Hydroxyhexan-6-olide; trans-1,2-Cyclohexanediol; 1,8-Diazacyclotetradecane-2,9-dione; Adipate semialdehyde; 6-Hydroxyhexanoic acid; Adipate; Cyclohexane-1,2-dione; epsilon-Caprolactam; Cyclohexane; N-Cyclohexylformamide; Cyclohexyl isocyanide; cis-1,2-Cyclohexanediol; Adipyl-CoA; 5-Carboxy-2-pentenoyl-CoA; (3S)-3-Hydroxyadipyl-CoA; [N-(6-Aminohexanoyl)]n; 6-Aminohexanoate cyclic oligomer

Related pathways:
* Benzoate degradation
